Fatty acid synthesis in Tropheryma whipplei TW08 27
Subsystem of AGORA2 Tropheryma whipplei TW08 27, a genome-scale metabolic model of Tropheryma whipplei TW08 27, version 2.01. It holds 103 reactions and 4 genes.

1. 3-hydroxyacyl-[acyl-carrier-protein] dehydratase (n-C12:1) (3HAD121), EC 4.2.1.59
   (R)-3-hydroxy-cis-dodec-5-enoyl-[acyl-carrier protein] => H2O + trans-3-cis-5-dodecenoyl-[acyl-carrier protein]  (cytosol)

2. 3-hydroxyacyl-[acyl-carrier-protein] dehydratase (n-C14:1) (3HAD141), EC 4.2.1.59
   (R)-3-hydroxy-cis-myristol-7-eoyl-[acyl-carrier protein] => H2O + trans-3-cis-7-myristoleoyl-[acyl-carrier protein]  (cytosol)

3. 3-hydroxyacyl-[acyl-carrier-protein] dehydratase (n-C16:1) (3HAD161), EC 4.2.1.59
   (R)-3-hydroxy-cis-palm-9-eoyl-[acyl-carrier protein] => H2O + trans-3-cis-9-palmitoleoyl-[acyl-carrier protein]  (cytosol)

4. 3-hydroxyacyl-[acyl-carrier-protein] dehydratase (n-C18:1) (3HAD181), EC 4.2.1.59
   (R)-3-hydroxy-cis-vacc-11-enoyl-[acyl-carrier protein] => H2O + trans-3-cis-11-vacceoyl-[acyl-carrier protein]  (cytosol)

5. 2-methylpropionyl-ACPmalonyl-[acyl-carrier-protein] C-acyltransferase (decarboxylating) (3OAS2M3), EC 2.3.1.41
   2-methylpropionyl-ACP,isobutyryl-ACP + H+ + Malonyl-[acyl-carrier protein] => 4-methyl-3-oxo-pentanoyl-ACP + acyl carrier protein + CO2  (cytosol)
   Genes: TW_RS02760 and TW_RS02750

6. 4-methyl-3-oxo-pentanoyl-ACPNADP+ oxidoreductase (3OAR4M5), EC 1.1.1.100
   4-methyl-3-oxo-pentanoyl-ACP + H+ + NADPH <=> 4-methyl-3-hydroxy-pentanoyl-ACP + NADP+  (cytosol)
   Genes: fabG [TW_RS02445]

7. 3-methylbutanoyl-ACPmalonyl-[acyl-carrier-protein] C-acyltransferase (decarboxylating) (3OAS3M4), EC 2.3.1.41
   3-methylbutanoyl-ACP,isovaleryl-ACP + H+ + Malonyl-[acyl-carrier protein] => 5-methyl-3-oxo-hexanoyl-ACP + acyl carrier protein + CO2  (cytosol)
   Genes: TW_RS02760 and TW_RS02750

8. 5-methyl-3-oxo-hexanoyl-ACPNADP+ oxidoreductase (3OAR5M6), EC 1.1.1.100
   5-methyl-3-oxo-hexanoyl-ACP + H+ + NADPH <=> 5-methyl-3-hydroxy-hexanoyl-ACP + NADP+  (cytosol)
   Genes: fabG [TW_RS02445]

9. 5-methyl-3-hydroxy-hexanoyl-ACP hydro-lyase (3HAD5M6), EC 4.2.1.59
   5-methyl-3-hydroxy-hexanoyl-ACP => 5-methyl-trans-hex-2-enoyl-ACP + H2O  (cytosol)

10. 5mthex2eACP[c][e]:nad[c]P+ oxidoreductase (A-specific) (EAR5M6), EC 1.3.1.10
   5-methyl-trans-hex-2-enoyl-ACP + H+ + NADPH => 5-methyl-hexanoyl-ACP + NADP+  (cytosol)
   Genes: TW_RS02395

11. 5-methyl-hexanoyl-ACPmalonyl-[acyl-carrier-protein] C-acyltransferase (decarboxylating) (3OAS5M6), EC 2.3.1.41
   5-methyl-hexanoyl-ACP + H+ + Malonyl-[acyl-carrier protein] => 7-methyl-3-oxo-octanoyl-ACP + acyl carrier protein + CO2  (cytosol)
   Genes: TW_RS02760 and TW_RS02750

12. 7-methyl-3-oxo-octanoyl-ACPNADP+ oxidoreductase (3OAR7M8), EC 1.1.1.100
   7-methyl-3-oxo-octanoyl-ACP + H+ + NADPH <=> 7-methyl-3-hydroxy-octanoyl-ACP + NADP+  (cytosol)
   Genes: fabG [TW_RS02445]

13. 7-methyl-3-hydroxy-octanoyl-ACP hydro-lyase (3HAD7M8), EC 4.2.1.59
   7-methyl-3-hydroxy-octanoyl-ACP => 7-methyl-trans-oct-2-enoyl-ACP + H2O  (cytosol)

14. 7mtoct2eACP[c][e]:nad[c]P+ oxidoreductase (A-specific) (EAR7M8), EC 1.3.1.10
   7-methyl-trans-oct-2-enoyl-ACP + H+ + NADPH => 7-methyl-octanoyl-ACP + NADP+  (cytosol)
   Genes: TW_RS02395

15. 7-methyl-octanoyl-ACPmalonyl-[acyl-carrier-protein] C-acyltransferase (decarboxylating) (3OAS7M8), EC 2.3.1.41
   7-methyl-octanoyl-ACP + H+ + Malonyl-[acyl-carrier protein] => 9-methyl-3-oxo-decanoyl-ACP + acyl carrier protein + CO2  (cytosol)
   Genes: TW_RS02760 and TW_RS02750

16. 9-methyl-3-oxo-decanoyl-ACPNADP+ oxidoreductase (3OAR9M10), EC 1.1.1.100
   9-methyl-3-oxo-decanoyl-ACP + H+ + NADPH <=> 9-methyl-3-hydroxy-decanoyl-ACP + NADP+  (cytosol)
   Genes: fabG [TW_RS02445]

17. 9-methyl-3-hydroxy-decanoyl-ACP hydro-lyase (3HAD9M10), EC 4.2.1.59
   9-methyl-3-hydroxy-decanoyl-ACP => 9-methyl-trans-dec-2-enoyl-ACP + H2O  (cytosol)

18. 9mtdec2eACP[c][e]:nad[c]P+ oxidoreductase (A-specific (EAR9M10), EC 1.3.1.10
   9-methyl-trans-dec-2-enoyl-ACP + H+ + NADPH => 9-methyl-decanoyl-ACP + NADP+  (cytosol)
   Genes: TW_RS02395

19. 9-methyl-decanoyl-ACPmalonyl-[acyl-carrier-protein] C-acyltransferase (decarboxylating) (3OAS9M10), EC 2.3.1.41
   9-methyl-decanoyl-ACP + H+ + Malonyl-[acyl-carrier protein] => 11-methyl-3-oxo-dodecanoyl-ACP + acyl carrier protein + CO2  (cytosol)
   Genes: TW_RS02750 and TW_RS02760

20. 11-methyl-3-oxo-dodecanoyl-ACPNADP+ oxidoreductase (3OAR11M12), EC 1.1.1.100
   11-methyl-3-oxo-dodecanoyl-ACP + H+ + NADPH <=> 11-methyl-3-hydroxy-dodecanoyl-ACP + NADP+  (cytosol)
   Genes: fabG [TW_RS02445]

21. 11-methyl-3-hydroxy-dodecanoyl-ACP hydro-lyase (3HAD11M12), EC 4.2.1.59
   11-methyl-3-hydroxy-dodecanoyl-ACP => 11-methyl-trans-dodec-2-enoyl-ACP + H2O  (cytosol)

22. 11mtddec2eACP[c][e]:nad[c]P+ oxidoreductase (A-specific) (EAR11M12), EC 1.3.1.10
   11-methyl-trans-dodec-2-enoyl-ACP + H+ + NADPH => 11-methyl-dodecanoyl-ACP + NADP+  (cytosol)
   Genes: TW_RS02395

23. 11-methyl-dodecanoyl-ACPmalonyl-[acyl-carrier-protein] C-acyltransferase (decarboxylating) (3OAS11M12), EC 2.3.1.41
   11-methyl-dodecanoyl-ACP + H+ + Malonyl-[acyl-carrier protein] => 13-methyl-3-oxo-tetra-decanoyl-ACP + acyl carrier protein + CO2  (cytosol)
   Genes: TW_RS02760 and TW_RS02750

24. 13-methyl-3-oxo-tetra-decanoyl-ACPNADP+ oxidoreductase (3OAR13M14), EC 1.1.1.100
   13-methyl-3-oxo-tetra-decanoyl-ACP + H+ + NADPH <=> 13-methyl-3-hydroxy-tetra-decanoyl-ACP + NADP+  (cytosol)
   Genes: fabG [TW_RS02445]

25. 13-methyl-3-hydroxy-tetra-decanoyl-ACP hydro-lyase (3HAD13M14), EC 4.2.1.59
   13-methyl-3-hydroxy-tetra-decanoyl-ACP => 13-methyl-trans-tetra-dec-2-enoyl-ACP + H2O  (cytosol)

26. 13mtmrs2eACP[c][e]:nad[c]P+ oxidoreductase (A-specific) (EAR13M14), EC 1.3.1.10
   13-methyl-trans-tetra-dec-2-enoyl-ACP + H+ + NADPH => 13-methyl-tetra-decanoyl-ACP + NADP+  (cytosol)
   Genes: TW_RS02395

27. 13-methyl-tetra-decanoyl-ACPmalonyl-[acyl-carrier-protein] C-acyltransferase (decarboxylating) (3OAS13M14), EC 2.3.1.41
   13-methyl-tetra-decanoyl-ACP + H+ + Malonyl-[acyl-carrier protein] => 15-methyl-3-oxo-hexa-decanoyl-ACP + acyl carrier protein + CO2  (cytosol)
   Genes: TW_RS02750 and TW_RS02760

28. 15-methyl-3-oxo-hexa-decanoyl-ACPNADP+ oxidoreductase (3OAR15M16), EC 1.1.1.100
   15-methyl-3-oxo-hexa-decanoyl-ACP + H+ + NADPH <=> 15-methyl-3-hydroxy-hexa-decanoyl-ACP + NADP+  (cytosol)
   Genes: fabG [TW_RS02445]

29. 15-methyl-3-hydroxy-hexa-decanoyl-ACP hydro-lyase (3HAD15M16), EC 4.2.1.59
   15-methyl-3-hydroxy-hexa-decanoyl-ACP => 15-methyl-trans-hexa-dec-2-enoyl-ACP + H2O  (cytosol)

30. 15mtpalm2eACP[c][e]:nad[c]P+ oxidoreductase (A-specific) (EAR15M16), EC 1.3.1.10
   15-methyl-trans-hexa-dec-2-enoyl-ACP + H+ + NADPH => 15-methyl-hexa-decanoyl-ACP + NADP+  (cytosol)
   Genes: TW_RS02395

31. 4-methyl-3-oxo-hexanoyl-ACPmalonyl-[acyl-carrier-protein] C-acyltransferase (decarboxylating) (3OAS4M3O6), EC 2.3.1.41
   2-methylbutanoyl-ACP,2-methylbutyryl-ACP + H+ + Malonyl-[acyl-carrier protein] => 4-methyl-3-oxo-hexanoyl-ACP + acyl carrier protein + CO2  (cytosol)
   Genes: TW_RS02750 and TW_RS02760

32. 4-methyl-3-oxo-hexanoyl-ACPNADP+ oxidoreductase (3OAR4M6), EC 1.1.1.100
   4-methyl-3-oxo-hexanoyl-ACP + H+ + NADPH <=> 4-methyl-3-hydroxy-hexanoyl-ACP + NADP+  (cytosol)
   Genes: fabG [TW_RS02445]

33. 4-methyl-3-hydroxy-hexanoyl-ACP hydro-lyase (3HAD4M6), EC 4.2.1.59
   4-methyl-3-hydroxy-hexanoyl-ACP => 4-methyl-trans-hex-2-enoyl-ACP + H2O  (cytosol)

34. 4mthex2eACP[c][e]:nad[c]P+ oxidoreductase (A-specific) (EAR4M6), EC 1.3.1.10
   4-methyl-trans-hex-2-enoyl-ACP + H+ + NADPH => 4-methyl-hexanoyl-ACP + NADP+  (cytosol)
   Genes: TW_RS02395

35. 4-methyl-hexanoyl-ACPmalonyl-[acyl-carrier-protein] C-acyltransferase (decarboxylating) (3OAS4M6), EC 2.3.1.41
   4-methyl-hexanoyl-ACP + H+ + Malonyl-[acyl-carrier protein] => 6-methyl-3-oxo-octanoyl-ACP + acyl carrier protein + CO2  (cytosol)
   Genes: TW_RS02760 and TW_RS02750

36. 6-methyl-3-oxo-octanoyl-ACPNADP+ oxidoreductase (3OAR6M8), EC 1.1.1.100
   6-methyl-3-oxo-octanoyl-ACP + H+ + NADPH <=> 6-methyl-3-hydroxy-octanoyl-ACP + NADP+  (cytosol)
   Genes: fabG [TW_RS02445]

37. 6-methyl-3-hydroxy-octanoyl-ACP hydro-lyase (3HAD6M8), EC 4.2.1.59
   6-methyl-3-hydroxy-octanoyl-ACP => 6-methyl-trans-oct-2-enoyl-ACP + H2O  (cytosol)

38. 6mtoct2eACP[c][e]:nad[c]P+ oxidoreductase (A-specific) (EAR6M8), EC 1.3.1.10
   6-methyl-trans-oct-2-enoyl-ACP + H+ + NADPH => 6-methyl-octanoyl-ACP + NADP+  (cytosol)
   Genes: TW_RS02395

39. 6-methyl-octanoyl-ACPmalonyl-[acyl-carrier-protein] C-acyltransferase (decarboxylating) (3OAS6M8), EC 2.3.1.41
   6-methyl-octanoyl-ACP + H+ + Malonyl-[acyl-carrier protein] => 8-methyl-3-oxo-decanoyl-ACP + acyl carrier protein + CO2  (cytosol)
   Genes: TW_RS02750 and TW_RS02760

40. 8-methyl-3-oxo-decanoyl-ACPNADP+ oxidoreductase (3OAR8M10), EC 1.1.1.100
   8-methyl-3-oxo-decanoyl-ACP + H+ + NADPH <=> 8-methyl-3-hydroxy-decanoyl-ACP + NADP+  (cytosol)
   Genes: fabG [TW_RS02445]

41. 8-methyl-3-hydroxy-decanoyl-ACP hydro-lyase (3HAD8M10), EC 4.2.1.59
   8-methyl-3-hydroxy-decanoyl-ACP => 8-methyl-trans-dec-2-enoyl-ACP + H2O  (cytosol)

42. 8mtdec2eACP[c][e]:nad[c]P+ oxidoreductase (A-specific) (EAR8M10), EC 1.3.1.10
   8-methyl-trans-dec-2-enoyl-ACP + H+ + NADPH => 8-methyl-decanoyl-ACP + NADP+  (cytosol)
   Genes: TW_RS02395

43. 8-methyl-decanoyl-ACPmalonyl-[acyl-carrier-protein] C-acyltransferase (decarboxylating) (3OAS8M10), EC 2.3.1.41
   8-methyl-decanoyl-ACP + H+ + Malonyl-[acyl-carrier protein] => 10-methyl-3-oxo-dodecanoyl-ACP + acyl carrier protein + CO2  (cytosol)
   Genes: TW_RS02760 and TW_RS02750

44. 10-methyl-3-oxo-dodecanoyl-ACPNADP+ oxidoreductase (3OAR10M12), EC 1.1.1.100
   10-methyl-3-oxo-dodecanoyl-ACP + H+ + NADPH <=> 10-methyl-3-hydroxy-dodecanoyl-ACP + NADP+  (cytosol)
   Genes: fabG [TW_RS02445]

45. 10-methyl-3-hydroxy-dodecanoyl-ACP hydro-lyase (3HAD10M12), EC 4.2.1.59
   10-methyl-3-hydroxy-dodecanoyl-ACP => 10-methyl-trans-dodec-2-enoyl-ACP + H2O  (cytosol)

46. 10mtddec2eACP[c][e]:nad[c]P+ oxidoreductase (A-specific) (EAR10M12), EC 1.3.1.10
   10-methyl-trans-dodec-2-enoyl-ACP + H+ + NADPH => 10-methyl-dodecanoyl-ACP + NADP+  (cytosol)
   Genes: TW_RS02395

47. 10-methyl-dodecanoyl-ACPmalonyl-[acyl-carrier-protein] C-acyltransferase (decarboxylating) (3OAS10M12), EC 2.3.1.41
   10-methyl-dodecanoyl-ACP + H+ + Malonyl-[acyl-carrier protein] => 12-methyl-3-oxo-tetra-decanoyl-ACP + acyl carrier protein + CO2  (cytosol)
   Genes: TW_RS02760 and TW_RS02750

48. 12-methyl-3-oxo-tetra-decanoyl-ACPNADP+ oxidoreductase (3OAR12M14), EC 1.1.1.100
   12-methyl-3-oxo-tetra-decanoyl-ACP + H+ + NADPH <=> 12-methyl-3-hydroxy-tetra-decanoyl-ACP + NADP+  (cytosol)
   Genes: fabG [TW_RS02445]

49. 12-methyl-3-hydroxy-tetra-decanoyl-ACP hydro-lyase (3HAD12M14), EC 4.2.1.59
   12-methyl-3-hydroxy-tetra-decanoyl-ACP => 12-methyl-trans-tetra-dec-2-enoyl-ACP + H2O  (cytosol)

50. 12mtmrs2eACP[c][e]:nad[c]P+ oxidoreductase (A-specific) (EAR12M14), EC 1.3.1.10
   12-methyl-trans-tetra-dec-2-enoyl-ACP + H+ + NADPH => 12-methyl-tetra-decanoyl-ACP + NADP+  (cytosol)
   Genes: TW_RS02395

51. 12-methyl-tetra-decanoyl-ACPmalonyl-[acyl-carrier-protein] C-acyltransferase (decarboxylating) (3OAS12M14), EC 2.3.1.41
   12-methyl-tetra-decanoyl-ACP + H+ + Malonyl-[acyl-carrier protein] => 14-methyl-3-oxo-hexa-decanoyl-ACP + acyl carrier protein + CO2  (cytosol)
   Genes: TW_RS02750 and TW_RS02760

52. 14-methyl-3-oxo-hexa-decanoyl-ACPNADP+ oxidoreductase (3OAR14M16), EC 1.1.1.100
   14-methyl-3-oxo-hexa-decanoyl-ACP + H+ + NADPH <=> 14-methyl-3-hydroxy-hexa-decanoyl-ACP + NADP+  (cytosol)
   Genes: fabG [TW_RS02445]

53. 14-methyl-3-hydroxy-hexa-decanoyl-ACP hydro-lyase (3HAD14M16), EC 4.2.1.59
   14-methyl-3-hydroxy-hexa-decanoyl-ACP => 14-methyl-trans-hexa-dec-2-enoyl-ACP + H2O  (cytosol)

54. 14mtpalm2eACP[c][e]:nad[c]P+ oxidoreductase (A-specific) (EAR14M16), EC 1.3.1.10
   14-methyl-trans-hexa-dec-2-enoyl-ACP + H+ + NADPH => 14-methyl-hexa-decanoyl-ACP + NADP+  (cytosol)
   Genes: TW_RS02395

55. 10mtundec2eACP[c][e]:nad[c]P+ oxidoreductase (A-specific) (EAR10M11), EC 1.3.1.10
   10-methyl-trans-undec-2-enoyl-ACP + H+ + NADPH => 10-methyl-undecanoyl-ACP + NADP+  (cytosol)
   Genes: TW_RS02395

56. 10-methyl-undecanoyl-ACPmalonyl-[acyl-carrier-protein] C-acyltransferase (decarboxylating) (3OAS10M11), EC 2.3.1.41
   10-methyl-undecanoyl-ACP + H+ + Malonyl-[acyl-carrier protein] => 12-methyl-3-oxo-tridecanoyl-ACP + acyl carrier protein + CO2  (cytosol)
   Genes: TW_RS02760 and TW_RS02750

57. 12-methyl-3-oxo-tridecanoyl-ACPNADP+ oxidoreductase (3OAR12M13), EC 1.1.1.100
   12-methyl-3-oxo-tridecanoyl-ACP + H+ + NADPH <=> 12-methyl-3-hydroxy-tridecanoyl-ACP + NADP+  (cytosol)
   Genes: fabG [TW_RS02445]

58. 12mttritec2eACP[c][e]:nad[c]P+ oxidoreductase (A-specific) (EAR12M13), EC 1.3.1.10
   12-methyl-trans-tridec-2-enoyl-ACP + H+ + NADPH => 12-methyl-tridecanoyl-ACP + NADP+  (cytosol)
   Genes: TW_RS02395

59. 12-methyl-tridecanoyl-ACPmalonyl-[acyl-carrier-protein] C-acyltransferase (decarboxylating) (3OAS12M13), EC 2.3.1.41
   12-methyl-tridecanoyl-ACP + H+ + Malonyl-[acyl-carrier protein] => 14-methyl-3-oxo-pentadecanoyl-ACP + acyl carrier protein + CO2  (cytosol)
   Genes: TW_RS02750 and TW_RS02760

60. 14-methyl-3-oxo-pentadecanoyl-ACPNADP+ oxidoreductase (3OAR14M15), EC 1.1.1.100
   14-methyl-3-oxo-pentadecanoyl-ACP + H+ + NADPH <=> 14-methyl-3-hydroxy-pentadecanoyl-ACP + NADP+  (cytosol)
   Genes: fabG [TW_RS02445]

61. 14mtpentdec2eACP[c][e]:nad[c]P+ oxidoreductase (A-specific) (EAR14M15), EC 1.3.1.10
   14-methyl-trans-pentadec-2-enoyl-ACP + H+ + NADPH => 14-methyl-pentadecanoyl-ACP + NADP+  (cytosol)
   Genes: TW_RS02395

62. 4mtpent2eACP[c][e]:nad[c]P+ oxidoreductase (A-specific) (EAR4M5), EC 1.3.1.10
   4-methyl-trans-pent-2-enoyl-ACP + H+ + NADPH => 4-methyl-pentanoyl-ACP + NADP+  (cytosol)
   Genes: TW_RS02395

63. 4-methyl-pentanoyl-ACPmalonyl-[acyl-carrier-protein] C-acyltransferase (decarboxylating) (3OAS4M5), EC 2.3.1.41
   4-methyl-pentanoyl-ACP + H+ + Malonyl-[acyl-carrier protein] => 6-methyl-3-oxo-heptanoyl-ACP + acyl carrier protein + CO2  (cytosol)
   Genes: TW_RS02750 and TW_RS02760

64. 6-methyl-3-oxo-heptanoyl-ACPNADP+ oxidoreductase (3OAR6M7), EC 1.1.1.100
   6-methyl-3-oxo-heptanoyl-ACP + H+ + NADPH <=> 6-methyl-3-hydroxy-heptanoyl-ACP + NADP+  (cytosol)
   Genes: fabG [TW_RS02445]

65. 6mthept2eACP[c][e]:nad[c]P+ oxidoreductase (A-specific) (EAR6M7), EC 1.3.1.10
   6-methyl-trans-hept-2-enoyl-ACP + H+ + NADPH => 6-methyl-heptanoyl-ACP + NADP+  (cytosol)
   Genes: TW_RS02395

66. 6-methyl-heptanoyl-ACPmalonyl-[acyl-carrier-protein] C-acyltransferase (decarboxylating) (3OAS6M7), EC 2.3.1.41
   6-methyl-heptanoyl-ACP + H+ + Malonyl-[acyl-carrier protein] => 8-methyl-3-oxo-nonanoyl-ACP + acyl carrier protein + CO2  (cytosol)
   Genes: TW_RS02760 and TW_RS02750

67. 8-methyl-3-oxo-nonanoyl-ACPNADP+ oxidoreductase (3OAR8M9), EC 1.1.1.100
   8-methyl-3-oxo-nonanoyl-ACP + H+ + NADPH <=> 8-methyl-3-hydroxy-nonanoyl-ACP + NADP+  (cytosol)
   Genes: fabG [TW_RS02445]

68. 8mtnon2eACP[c][e]:nad[c]P+ oxidoreductase (A-specific) (EAR8M9), EC 1.3.1.10
   8-methyl-trans-non-2-enoyl-ACP + H+ + NADPH => 8-methyl-nonanoyl-ACP + NADP+  (cytosol)
   Genes: TW_RS02395

69. 8-methyl-nonanoyl-ACPmalonyl-[acyl-carrier-protein] C-acyltransferase (decarboxylating) (3OAS8M9), EC 2.3.1.41
   8-methyl-nonanoyl-ACP + H+ + Malonyl-[acyl-carrier protein] => 10-methyl-3-oxo-undecanoyl-ACP + acyl carrier protein + CO2  (cytosol)
   Genes: TW_RS02760 and TW_RS02750

70. 10-methyl-3-oxo-undecanoyl-ACPNADP+ oxidoreductase (3OAR10M11), EC 1.1.1.100
   10-methyl-3-oxo-undecanoyl-ACP + H+ + NADPH <=> 10-methyl-3-hydroxy-undecanoyl-ACP + NADP+  (cytosol)
   Genes: fabG [TW_RS02445]

71. beta-ketoacyl-ACP synthase (KAS14), EC 2.3.1.41
   Acetyl-ACP + H+ + Malonyl-[acyl-carrier protein] => acyl carrier protein + Acetoacetyl-ACP + CO2  (cytosol)
   Genes: TW_RS02750 and TW_RS02760

72. 3-oxoacyl-[acyl-carrier-protein] reductase (n-C4:0) (3OAR40), EC 1.1.1.100
   Acetoacetyl-ACP + H+ + NADPH <=> (3R)-3-Hydroxyacyl-[acyl-carrier protein] + NADP+  (cytosol)
   Genes: fabG [TW_RS02445]

73. 3-hydroxyacyl-[acyl-carrier-protein] dehydratase (n-C4:0) (3HAD40), EC 4.2.1.59
   (3R)-3-Hydroxyacyl-[acyl-carrier protein] => But-2-enoyl-[acyl-carrier protein] + H2O  (cytosol)

74. enoyl-[acyl-carrier-protein] reductase (NADPH) (n-C4:0) (EAR40y), EC 1.3.1.10
   But-2-enoyl-[acyl-carrier protein] + H+ + NADPH => Butyryl-ACP (n-C4:0ACP) + NADP+  (cytosol)
   Genes: TW_RS02395

75. 3-oxoacyl-[acyl-carrier-protein] synthase (n-C6:0) (3OAS60), EC 2.3.1.41
   Butyryl-ACP (n-C4:0ACP) + H+ + Malonyl-[acyl-carrier protein] => 3-Oxohexanoyl-[acyl-carrier protein] + acyl carrier protein + CO2  (cytosol)
   Genes: TW_RS02750 and TW_RS02760

76. 3-oxoacyl-[acyl-carrier-protein] reductase (n-C6:0) (3OAR60), EC 1.1.1.100
   3-Oxohexanoyl-[acyl-carrier protein] + H+ + NADPH <=> (R)-3-Hydroxyhexanoyl-[acyl-carrier protein] + NADP+  (cytosol)
   Genes: fabG [TW_RS02445]

77. 3-hydroxyacyl-[acyl-carrier-protein] dehydratase (n-C6:0) (3HAD60), EC 4.2.1.59
   (R)-3-Hydroxyhexanoyl-[acyl-carrier protein] => H2O + trans-Hex-2-enoyl-[acyl-carrier protein]  (cytosol)

78. enoyl-[acyl-carrier-protein] reductase (NADPH) (n-C6:0) (EAR60y), EC 1.3.1.10
   H+ + NADPH + trans-Hex-2-enoyl-[acyl-carrier protein] => Hexanoyl-ACP (n-C6:0ACP) + NADP+  (cytosol)
   Genes: TW_RS02395

79. 3-oxoacyl-[acyl-carrier-protein] synthase (n-C8:0) (3OAS80), EC 2.3.1.41
   H+ + Hexanoyl-ACP (n-C6:0ACP) + Malonyl-[acyl-carrier protein] => 3-Oxooctanoyl-[acyl-carrier protein] + acyl carrier protein + CO2  (cytosol)
   Genes: TW_RS02760 and TW_RS02750

80. 3-oxoacyl-[acyl-carrier-protein] reductase (n-C8:0) (3OAR80), EC 1.1.1.100
   3-Oxooctanoyl-[acyl-carrier protein] + H+ + NADPH <=> (R)-3-Hydroxyoctanoyl-[acyl-carrier protein] + NADP+  (cytosol)
   Genes: fabG [TW_RS02445]

81. 3-hydroxyacyl-[acyl-carrier-protein] dehydratase (n-C8:0) (3HAD80), EC 4.2.1.59
   (R)-3-Hydroxyoctanoyl-[acyl-carrier protein] => H2O + trans-Oct-2-enoyl-[acyl-carrier protein]  (cytosol)

82. enoyl-[acyl-carrier-protein] reductase (NADPH) (n-C8:0) (EAR80y), EC 1.3.1.10
   H+ + NADPH + trans-Oct-2-enoyl-[acyl-carrier protein] => NADP+ + Octanoyl-ACP (n-C8:0ACP)  (cytosol)
   Genes: TW_RS02395

83. 3-oxoacyl-[acyl-carrier-protein] synthase (n-C10:0) (3OAS100), EC 2.3.1.41
   H+ + Malonyl-[acyl-carrier protein] + Octanoyl-ACP (n-C8:0ACP) => 3-Oxodecanoyl-[acyl-carrier protein] + acyl carrier protein + CO2  (cytosol)
   Genes: TW_RS02760 and TW_RS02750

84. 3-oxoacyl-[acyl-carrier-protein] reductase (n-C10:0) (3OAR100), EC 1.1.1.100
   3-Oxodecanoyl-[acyl-carrier protein] + H+ + NADPH <=> (R)-3-Hydroxydecanoyl-[acyl-carrier protein] + NADP+  (cytosol)
   Genes: fabG [TW_RS02445]

85. 3-hydroxyacyl-[acyl-carrier-protein] dehydratase (n-C10:0) (3HAD100), EC 4.2.1.59
   (R)-3-Hydroxydecanoyl-[acyl-carrier protein] => H2O + trans-Dec-2-enoyl-[acyl-carrier protein]  (cytosol)

86. enoyl-[acyl-carrier-protein] reductase (NADPH) (n-C10:0) (EAR100y), EC 1.3.1.10
   H+ + NADPH + trans-Dec-2-enoyl-[acyl-carrier protein] => Decanoyl-ACP (n-C10:0ACP) + NADP+  (cytosol)
   Genes: TW_RS02395

87. 3-oxoacyl-[acyl-carrier-protein] synthase (n-C12:0) (3OAS120), EC 2.3.1.41
   Decanoyl-ACP (n-C10:0ACP) + H+ + Malonyl-[acyl-carrier protein] => 3-Oxododecanoyl-[acyl-carrier protein] + acyl carrier protein + CO2  (cytosol)
   Genes: TW_RS02750 and TW_RS02760

88. 3-oxoacyl-[acyl-carrier-protein] reductase (n-C12:0) (3OAR120), EC 1.1.1.100
   3-Oxododecanoyl-[acyl-carrier protein] + H+ + NADPH <=> (R)-3-Hydroxydodecanoyl-[acyl-carrier protein] + NADP+  (cytosol)
   Genes: fabG [TW_RS02445]

89. 3-hydroxyacyl-[acyl-carrier-protein] dehydratase (n-C12:0) (3HAD120), EC 4.2.1.59
   (R)-3-Hydroxydodecanoyl-[acyl-carrier protein] => H2O + trans-Dodec-2-enoyl-[acyl-carrier protein]  (cytosol)

90. enoyl-[acyl-carrier-protein] reductase (NADPH) (n-C12:0) (EAR120y), EC 1.3.1.10
   H+ + NADPH + trans-Dodec-2-enoyl-[acyl-carrier protein] => Dodecanoyl-ACP (n-C12:0ACP) + NADP+  (cytosol)
   Genes: TW_RS02395

91. 3-oxoacyl-[acyl-carrier-protein] synthase (n-C14:0) (3OAS140), EC 2.3.1.41
   Dodecanoyl-ACP (n-C12:0ACP) + H+ + Malonyl-[acyl-carrier protein] => 3-Oxotetradecanoyl-[acyl-carrier protein] + acyl carrier protein + CO2  (cytosol)
   Genes: TW_RS02750 and TW_RS02760

92. 3-oxoacyl-[acyl-carrier-protein] reductase (n-C14:0) (3OAR140), EC 1.1.1.100
   3-Oxotetradecanoyl-[acyl-carrier protein] + H+ + NADPH <=> (R)-3-Hydroxytetradecanoyl-[acyl-carrier protein] + NADP+  (cytosol)
   Genes: fabG [TW_RS02445]

93. 3-hydroxyacyl-[acyl-carrier-protein] dehydratase (n-C14:0) (3HAD140), EC 4.2.1.59
   (R)-3-Hydroxytetradecanoyl-[acyl-carrier protein] => H2O + trans-Tetradec-2-enoyl-[acyl-carrier protein]  (cytosol)

94. enoyl-[acyl-carrier-protein] reductase (NADPH) (n-C14:0) (EAR140y), EC 1.3.1.10
   H+ + NADPH + trans-Tetradec-2-enoyl-[acyl-carrier protein] => Myristoyl-ACP (n-C14:0ACP) + NADP+  (cytosol)
   Genes: TW_RS02395

95. 3-oxoacyl-[acyl-carrier-protein] synthase (n-C16:0) (3OAS160), EC 2.3.1.41
   H+ + Malonyl-[acyl-carrier protein] + Myristoyl-ACP (n-C14:0ACP) => 3-Oxohexadecanoyl-[acyl-carrier protein] + acyl carrier protein + CO2  (cytosol)
   Genes: TW_RS02760 and TW_RS02750

96. 3-oxoacyl-[acyl-carrier-protein] reductase (n-C16:0) (3OAR160), EC 1.1.1.100
   3-Oxohexadecanoyl-[acyl-carrier protein] + H+ + NADPH <=> R-3-hydroxypalmitoyl-[acyl-carrier protein] + NADP+  (cytosol)
   Genes: fabG [TW_RS02445]

97. 3-hydroxyacyl-[acyl-carrier-protein] dehydratase (n-C16:0) (3HAD160), EC 4.2.1.59
   R-3-hydroxypalmitoyl-[acyl-carrier protein] => H2O + trans-Hexadec-2-enoyl-[acyl-carrier protein]  (cytosol)

98. enoyl-[acyl-carrier-protein] reductase (NADPH) (n-C16:0) (EAR160y), EC 1.3.1.10
   H+ + NADPH + trans-Hexadec-2-enoyl-[acyl-carrier protein] => NADP+ + Palmitoyl-ACP (n-C16:0ACP)  (cytosol)
   Genes: TW_RS02395

99. 3-oxoacyl-[acyl-carrier-protein] synthase (n-C18:0) (3OAS180), EC 2.3.1.41
   H+ + Malonyl-[acyl-carrier protein] + Palmitoyl-ACP (n-C16:0ACP) => 3-Oxooctadecanoyl-[acyl-carrier protein] + acyl carrier protein + CO2  (cytosol)
   Genes: TW_RS02760 and TW_RS02750

100. 3-oxoacyl-[acyl-carrier-protein] reductase (n-C18:0) (3OAR180), EC 1.1.1.100
   3-Oxooctadecanoyl-[acyl-carrier protein] + H+ + NADPH <=> (R)-3-Hydroxyoctadecanoyl-[acyl-carrier protein] + NADP+  (cytosol)
   Genes: fabG [TW_RS02445]

101. 3-hydroxyacyl-[acyl-carrier-protein] dehydratase (n-C18:0) (3HAD180), EC 4.2.1.59
   (R)-3-Hydroxyoctadecanoyl-[acyl-carrier protein] => H2O + trans-octadec-2-enoyl-[acyl-carrier protein]  (cytosol)

102. enoyl-[acyl-carrier-protein] reductase (NADPH) (n-C18:0) (EAR180y), EC 1.3.1.10
   H+ + NADPH + trans-octadec-2-enoyl-[acyl-carrier protein] => NADP+ + Octadecanoyl-ACP (n-C18:0ACP)  (cytosol)
   Genes: TW_RS02395

103. B-Ketoacyl Synthetase (Palmitate, N-C16:0) (KAS8), EC 2.3.1.41, 2.3.1.85
   Acetyl-CoA + 20 H+ + 7 Malonyl-CoA + 14 NADPH => 7 CO2 + 8 CoA + 6 H2O + Hexadecanoate (n-C16:0) + 14 NADP+  (cytosol)